Oscillospiraceae bacterium CE91-St43

Carbohydrate-active enzymes of this genome, by CAZy family (locus or protein name [GenBank protein]).
Taxonomy ID: 2485925
Lineage: cellular organisms; Bacteria; Bacillati; Bacillota; Clostridia; Eubacteriales; Oscillospiraceae; unclassified Oscillospiraceae
Glycoside Hydrolases (GH) in 11 proteins; GlycosylTransferases (GT) in 21 proteins; Carbohydrate Esterases (CE) in 4 proteins; Carbohydrate-Binding Modules (CBM) in 6 proteins

GH3
  CE91St43_05020 [BDF66530.1]
GH13
  CE91St43_02180 [BDF66246.1]
GH18
  CE91St43_29350 [BDF68963.1]
GH23
  CE91St43_23720 [BDF68400.1]
GH25+CBM50+CBM50
  CE91St43_27040 [BDF68732.1]
GH77
  CE91St43_24490 (MalQ) [BDF68477.1]
GH190
  CE91St43_16800 [BDF67708.1]
GT2
  CE91St43_13640 (YkcG) [BDF67392.1]
  CE91St43_15970 [BDF67625.1]
  CE91St43_17650 [BDF67793.1]
  CE91St43_06900 (fragment) [BDF66718.1]
  CE91St43_07070 [BDF66735.1]
GT4
  CE91St43_22660 [BDF68294.1]
  CE91St43_23000 [BDF68328.1]
  CE91St43_22990 [BDF68327.1]
  CE91St43_18230 [BDF67851.1]
GT5
  CE91St43_25710 (GlgA) [BDF68599.1]
GT8
  CE91St43_22670 [BDF68295.1]
GT26
  CE91St43_15010 [BDF67529.1]
GT28
  CE91St43_09010 (Murg1) [BDF66929.1]
GT35
  CE91St43_25720 [BDF68600.1]
GT39
  CE91St43_08550 [BDF66883.1]
GT51
  CE91St43_16070 [BDF67635.1]
GT84+GH189+GH94
  CE91St43_17200 [BDF67748.1]
GT119
  CE91St43_09000 (SpovE) [BDF66928.1]
  CE91St43_13150 [BDF67343.1]
  CE91St43_26790 [BDF68707.1]
GT121
  CE91St43_18220 [BDF67850.1]
CE4
  CE91St43_08510 [BDF66879.1]
  CE91St43_17560 [BDF67784.1]
  CE91St43_01430 [BDF66171.1]
CE9
  CE91St43_14220 (NagA) [BDF67450.1]
CBM48+GH13
  CE91St43_25680 (GlgB) [BDF68596.1]
CBM50
  CE91St43_24240 [BDF68452.1]
  CE91St43_29700 [BDF68998.1]
  CE91St43_18460 [BDF67874.1]
CBM50+CBM50+GH18
  CE91St43_18340 [BDF67862.1]